Organism: Clostridium tetani E88. Proteins placed by automatic annotation (unreviewed entries).

Sub-pathway: L-histidine from 5-phospho-alpha-D-ribose 1-diphosphate
Step 8 of 9: histidinol-phosphatase (EC 3.1.3.15). Genes: CTC_01046 (Q896G1)
  L-histidinol phosphate + H2O = L-histidinol + phosphate [RHEA:14465]

Pathway: L-histidine biosynthesis (amino-acid biosynthesis) in Clostridium tetani E88.
